Predicted complex DDR1-GDF9-PCDHGA6
Organism: Homo sapiens
Complex Portal accession: CPX-18364

Components:
GDF9 (Growth/differentiation factor 9, UniProt O60383)
DDR1 (Epithelial discoidin domain-containing receptor 1, UniProt Q08345)
PCDHGA6 (Protocadherin gamma-A6, UniProt Q9Y5G7)

hu.MAP: huMAP3_08651.1
Evidence: machine learning method evidence used in automatic assertion (ECO:0008004)